D-erythroascorbate biosynthesis in Parastagonospora nodorum SN15

Class: Cofactor biosynthesis. Proteins placed by automatic annotation (unreviewed entries).

Sub-pathway: dehydro-D-arabinono-1,4-lactone from D-arabinose
Step 2 of 2: D-arabinono-1,4-lactone oxidase (EC 1.1.3.37). Genes: JI435_018630 (A0A7U2ERT9)
  D-arabinono-1,4-lactone + O2 = dehydro-D-arabinono-1,4-lactone + H2O2 + H(+) [RHEA:23756]
